Pathway: Biotin metabolism - Luteimonas chenhongjianii
KEGG pathway lum00780
Organism: Luteimonas chenhongjianii (Prokaryotes > Bacteria > other Gammaproteobacteria > Luteimonas)
The steps and any description are KEGG's general ones. This genome's genes are matched to them by orthology.
Only part of this genome's gene assignments is listed here.
Class: Metabolism > Metabolism of cofactors and vitamins

Biotin (vitamin H or vitamin B7) is the essential cofactor of biotin-dependent carboxylases, such as pyruvate carboxylase and acetyl-CoA carboxylase. Mammals cannot synthesize biotin, while in bacteria, fungi, and plants it is synthesized from pimelate thioester through different pathways. In E. coli and many organisms, pimelate thioester is derived from malonyl-ACP. The pathway starts with the methylation to malonyl-ACP methyl ester, followed by the fatty acid chain elongation cycle to form pimeloyl-ACP methyl ester, which is then demethylated to form pimeloyl-ACP. Pimeloyl-ACP is converted to biotin through the final four steps in the biotin bicyclic ring assembly, which are conserved among biotin-producing organisms. In B. subtilis, biotin is derived from pimeloyl-ACP formed by oxidative cleavage of long-chain acyl-ACPs. Some bacteria synthesize biotin from pimeloyl-CoA derived from pimelate. Biotin is covalently attached to biotin-dependent carboxylase by biotin protein ligase, also known as holocarboxylase synthase in mammals, to form an active holocarboxylase. After degradation of the biotinylated carboxylase into biocytin, it is further degraded by biotinidase to release free biotin, which is recycled in holocarboxylase synthesis. Biotin is catabolized by beta-oxidation of the valeric acid side chain or oxidation of sulfur in the heterocyclic ring.

Biotin biosynthesis, pimeloyl-ACP/CoA => biotin (module M00123, complete in this genome):
1. Pimeloyl-[acyl-carrier protein] => 8-Amino-7-oxononanoate. Pimeloyl-[acyl-carrier protein] + L-Alanine <=> 8-Amino-7-oxononanoate + Acyl-carrier protein + CO2 (R10124, EC 2.3.1.47). Catalysed by 8-amino-7-oxononanoate synthase: bioF (CNR27_02025).
2. New starting compound: Pimeloyl-CoA => 8-Amino-7-oxononanoate. Pimeloyl-CoA + L-Alanine <=> 8-Amino-7-oxononanoate + CoA + CO2 (R03210, EC 2.3.1.47). Catalysed by 8-amino-7-oxononanoate synthase: bioF.
3. 8-Amino-7-oxononanoate => 7,8-Diaminononanoate. Reaction R03231.
4. 7,8-Diaminononanoate => Dethiobiotin. ATP + 7,8-Diaminononanoate + CO2 <=> ADP + Orthophosphate + Dethiobiotin (R03182, EC 6.3.3.3). Catalysed by dethiobiotin synthetase: bioD (CNR27_10740).
5. Dethiobiotin => Biotin. Dethiobiotin + Sulfur donor + 2 S-Adenosyl-L-methionine + 2 e- + 2 H+ <=> Biotin + 2 L-Methionine + 2 5'-Deoxyadenosine (R01078, EC 2.8.1.6). Catalysed by biotin synthase: bioB (CNR27_02035).

Pimeloyl-ACP biosynthesis, BioC-BioH pathway, malonyl-ACP => pimeloyl-ACP (module M00572, partly present):
1. Malonyl-[acyl-carrier protein] => Malonyl-[acp] methyl ester. S-Adenosyl-L-methionine + Malonyl-[acyl-carrier protein] <=> S-Adenosyl-L-homocysteine + Malonyl-[acp] methyl ester (R09543, EC 2.1.1.197). Catalysed by malonyl-CoA O-methyltransferase: bioC (CNR27_02010).
2. Malonyl-[acp] methyl ester => 3-Ketoglutaryl-[acp] methyl ester. Malonyl-[acp] methyl ester + Malonyl-[acyl-carrier protein] <=> 3-Ketoglutaryl-[acp] methyl ester + CO2 + Acyl-carrier protein (R10115, EC 2.3.1.179, 2.3.1.41). Catalysed by 3-oxoacyl-[acyl-carrier-protein] synthase I: CNR27_04110; 3-oxoacyl-[acyl-carrier-protein] synthase II: fabF (CNR27_07985).
3. 3-Ketoglutaryl-[acp] methyl ester => 3-Hydroxyglutaryl-[acp] methyl ester. 3-Ketoglutaryl-[acp] methyl ester + NADPH + H+ <=> 3-Hydroxyglutaryl-[acp] methyl ester + NADP+ (R10116, EC 1.1.1.100). Catalysed by 3-oxoacyl-[acyl-carrier protein] reductase: CNR27_04085, fabG (CNR27_07975).
4. 3-Hydroxyglutaryl-[acp] methyl ester => Enoylglutaryl-[acp] methyl ester. 3-Hydroxyglutaryl-[acp] methyl ester <=> Enoylglutaryl-[acp] methyl ester + H2O (R10117, EC 4.2.1.59). Catalysed by 3-hydroxyacyl-[acyl-carrier-protein] dehydratase: fabZ (CNR27_11890).
5. Enoylglutaryl-[acp] methyl ester => Glutaryl-[acp] methyl ester. Reaction R10118.
6. Glutaryl-[acp] methyl ester => 3-Ketopimeloyl-[acp] methyl ester. Glutaryl-[acp] methyl ester + Malonyl-[acyl-carrier protein] <=> 3-Ketopimeloyl-[acp] methyl ester + CO2 + Acyl-carrier protein (R10119, EC 2.3.1.179, 2.3.1.41). Catalysed by 3-oxoacyl-[acyl-carrier-protein] synthase I: CNR27_04110; 3-oxoacyl-[acyl-carrier-protein] synthase II: fabF.
7. 3-Ketopimeloyl-[acp] methyl ester => 3-Hydroxypimeloyl-[acp] methyl ester. 3-Ketopimeloyl-[acp] methyl ester + NADPH + H+ <=> 3-Hydroxypimeloyl-[acp] methyl ester + NADP+ (R10120, EC 1.1.1.100). Catalysed by 3-oxoacyl-[acyl-carrier protein] reductase: CNR27_04085, fabG.
8. 3-Hydroxypimeloyl-[acp] methyl ester => Enoylpimeloyl-[acp] methyl ester. 3-Hydroxypimeloyl-[acp] methyl ester <=> Enoylpimeloyl-[acp] methyl ester + H2O (R10121, EC 4.2.1.59). Catalysed by 3-hydroxyacyl-[acyl-carrier-protein] dehydratase: fabZ.
9. Enoylpimeloyl-[acp] methyl ester => Pimeloyl-[acyl-carrier protein] methyl ester. Reaction R10122.
10. Pimeloyl-[acyl-carrier protein] methyl ester => Pimeloyl-[acyl-carrier protein]. Pimeloyl-[acyl-carrier protein] methyl ester + H2O <=> Pimeloyl-[acyl-carrier protein] + Methanol (R09725, EC 3.1.1.85). Catalysed by pimeloyl-[acyl-carrier protein] methyl ester esterase: bioH (CNR27_02015).

Further reactions:
  8-Amino-7-(carboxyamino)nonanoate => Dethiobiotin. 8-Amino-7-(carboxyamino)nonanoate + ATP <=> Dethiobiotin + ADP + Orthophosphate (R12934, EC 6.3.3.3). Catalysed by dethiobiotin synthetase: bioD.
  Biotin => Biotinyl-5'-AMP. ATP + Biotin <=> Diphosphate + Biotinyl-5'-AMP (R01074, EC 6.3.4.15). Catalysed by BirA family transcriptional regulator, biotin operon repressor / biotin---[acetyl-CoA-carboxylase] ligase: CNR27_00095.
  Biotinyl-5'-AMP => Holo-[carboxylase]. Biotinyl-5'-AMP + Apo-[carboxylase] <=> AMP + Holo-[carboxylase] (R05145, EC 6.3.4.15). Catalysed by BirA family transcriptional regulator, biotin operon repressor / biotin---[acetyl-CoA-carboxylase] ligase: CNR27_00095.

Modules complete in this genome:
  Biotin biosynthesis, pimeloyl-ACP/CoA => biotin (M00123)
